AMP biosynthesis via salvage pathway in Mycobacterium aquaticum

Class: Purine metabolism. Proteins placed by automatic annotation (unreviewed entries).

Sub-pathway: AMP from ADP
Step 1 of 1: adenylate kinase (EC 2.7.4.3). Genes: adk (BST13_23410, A0A1X0AQB7)
  AMP + ATP = 2 ADP [RHEA:12973]

Sub-pathway: AMP from adenine
Step 1 of 1: adenine phosphoribosyltransferase (EC 2.4.2.7). Genes: apt (BST13_15340, A0A1X0AYS7)
  AMP + diphosphate = 5-phospho-alpha-D-ribose 1-diphosphate + adenine [RHEA:16609]
